Glycine, serine and threonine metabolism in unclassified Lachnospiraceae (metagenomic species pangenome msp_0433)
Subsystem of Gut microbiome atlas model msp_0433, a genome-scale metabolic model of unclassified Lachnospiraceae (metagenomic species pangenome msp_0433). It holds 19 reactions.
The model file names no subsystems; reactions are grouped by the subsystem or pathway that their identifiers have in BiGG, VMH, KEGG or MetaCyc, so a group may be only a fragment of its pathway.

1. ATP:L-aspartate 4-phosphotransferase, EC 2.7.2.4
   ATP + L-Aspartate + H+ <-> ADP + 4-Phospho-L-aspartate  (cytosol)

2. L-Aspartate-4-semialdehyde:NADP+ oxidoreductase (phosphorylating), EC 1.2.1.11
   NADP + Phosphate + L-Aspartate4-semialdehyde <-> NADPH + 4-Phospho-L-aspartate  (cytosol)

3. L-O-Phosphoserine phosphohydrolase, EC 3.1.3.3
   H2O + phosphoserine -> Phosphate + L-Serine + H+  (cytosol)

4. L-serine ammonia-lyase, EC 4.2.1.13, 4.3.1.15, 4.3.1.17, 4.3.1.19
   L-Serine -> NH3 + Pyruvate  (cytosol)

5. 5,10-Methylenetetrahydrofolate:glycine hydroxymethyltransferase, EC 2.1.2.1
   H2O + Glycine + 5-10-Methylenetetrahydrofolate <-> L-Serine + Tetrahydrofolate  (cytosol)

6. L-Serine hydro-lyase (adding indoleglycerol-phosphate), EC 4.2.1.20
   L-Serine + Indoleglycerol phosphate -> H2O + L-Tryptophan + Glyceraldehyde3-phosphate  (cytosol)

7. CDPdiacylglycerol:L-serine 3-O-phosphatidyltransferase, EC 2.7.8.8
   L-Serine + CDP-diacylglycerol -> CMP + H+ + ps_BS  (cytosol)

8. S-aminomethyldihydrolipoylprotein:(6S)-tetrahydrofolate, EC 2.1.2.10
   Tetrahydrofolate + S-Aminomethyldihydrolipoylprotein <-> NH3 + 5-10-Methylenetetrahydrofolate + Dihydrolipolprotein  (cytosol)

9. L-Cystathionine Lysteine-lyase (deaminating), EC 4.4.1.1
   H2O + Cystathionine <-> NH3 + L-Cysteine + 2-Oxobutyrate  (cytosol)

10. ATP:L-homoserine O-phosphotransferase, EC 2.7.1.39
   ATP + L-Homoserine -> ADP + O-Phospho-L-homoserine  (cytosol)

11. O-Phospho-L-homoserine phospho-lyase (adding water), EC 4.2.3.1, 4.2.99.2
   H2O + O-Phospho-L-homoserine -> Phosphate + H+ + L-Threonine  (cytosol)

12. L-threonine ammonia-lyase, EC 4.3.1.19
   L-Threonine -> NH3 + 2-Oxobutyrate  (cytosol)

13. 3-Phosphoserine:2-oxoglutarate aminotransferase, EC 2.6.1.52
   2-Oxoglutarate + phosphoserine <-> L-Glutamate + 3-Phosphonooxypyruvate  (cytosol)

14. Glycine:2-oxoglutarate aminotransferase, EC 2.6.1.4
   2-Oxoglutarate + Glycine <-> L-Glutamate + Glyoxalate  (cytosol)

15. 3-Phospho-D-glycerate:NAD+ 2-oxidoreductase, EC 1.1.1.95
   NADH + H+ + 3-Phosphonooxypyruvate -> NAD + 3-Phosphoglycerate  (cytosol)

16. L-Allothreonine acetaldehyde-lyase, EC 4.1.2.5
   L-Allothreonine -> Glycine + Acetaldehyde  (cytosol)

17. Aminoacetic acid:oxygen oxidoreductase (deaminating), EC 1.4.3.3, 1.4.3.19
   H2O + O2 + Glycine -> NH3 + H2O2 + Glyoxalate  (cytosol)

18. L-Threonine acetaldehyde-lyase, EC 4.1.2.5
   Glycine + Acetaldehyde -> L-Threonine  (cytosol)

19. glycine:lipoylprotein oxidoreductase (decarboxylating and, EC 1.4.4.2
   Glycine + H+ + Lipoylprotein -> CO2 + S-Aminomethyldihydrolipoylprotein  (cytosol)